Organism: Paraflavitalea soli. Proteins placed by automatic annotation (unreviewed entries).

Sub-pathway: glutaryl-CoA from L-lysine
Step 6 of 6: dihydrolipoyllysine-residue succinyltransferase (EC 2.3.1.61). Genes: D3H65_17995 (A0A3B7MNM6)
  N(6)-[(R)-dihydrolipoyl]-L-lysyl-[protein] + succinyl-CoA = N(6)-[(R)-S(8)-succinyldihydrolipoyl]-L-lysyl-[protein] + CoA [RHEA:15213]

Pathway: L-lysine degradation via saccharopine pathway (amino-acid degradation) in Paraflavitalea soli.
